A KEGG organism pathway
Organism: Facklamia hominis (Prokaryotes > Bacteria > Bacilli > Facklamia)
Projected from a reference pathway through KEGG orthologs, so not all of it need apply to this organism.

## Genes
  R0V13_08605: glycoside hydrolase family 2 TIM barrel-domain containing protein [K01190; EC 3.2.1.23]

Name of this pathway: Other glycan degradation - Facklamia hominis
KEGG pathway fhm00511
Class: Metabolism > Glycan biosynthesis and metabolism
